Protein biosynthesis > ribosome biogenesis > large ribosomal subunit (LSU) > LSU proteome > component RPL23a
Oryza brachyantha, MapMan bin assignment (PLAZA 5.0)

Identifier: 17.1.2.1.24
Parent bin: Protein biosynthesis > ribosome biogenesis > large ribosomal subunit (LSU) > LSU proteome

Genes assigned to this bin (2):
- OB03G26660
- OB07G15510
